1,4-dihydroxy-2-naphthoate biosynthesis in Cryobacterium cheniae

Class: Quinol/quinone metabolism. Proteins placed by automatic annotation (unreviewed entries).

Sub-pathway: 1,4-dihydroxy-2-naphthoate from chorismate
Step 2 of 7: 2-succinyl-5-enolpyruvyl-6-hydroxy-3-cyclohexene-1-carboxylic-acid synthase (EC 2.2.1.9). Genes: menD (E3T23_13435, A0A4R8XN80)
  isochorismate + 2-oxoglutarate + H(+) = 5-enolpyruvoyl-6-hydroxy-2-succinyl-cyclohex-3-ene-1-carboxylate + CO2 [RHEA:25593]
Step 4 of 7: o-succinylbenzoate synthase (EC 4.2.1.113). Genes: menC (E3T23_09390, A0A4R8XSI2)
  (1R,6R)-6-hydroxy-2-succinyl-cyclohexa-2,4-diene-1-carboxylate = 2-succinylbenzoate + H2O [RHEA:10196]
Step 6 of 7: 1,4-dihydroxy-2-naphthoyl-CoA synthase (EC 4.1.3.36). Genes: menB (E3T23_13460, A0A4R8XIK0)
  2-succinylbenzoyl-CoA + H(+) = 1,4-dihydroxy-2-naphthoyl-CoA + H2O [RHEA:26562]

Not placed at a step:
Other members. Genes: menC (E3T23_07275, A0A4R8XQF6)
